Organism: Gossypium hirsutum
Source: MapMan bin assignment (PLAZA 5.0)

Genes assigned to this bin (15):
Gohir.D03G092800, Gohir.D02G125400, Gohir.D13G117500, Gohir.D07G068400, Gohir.D04G022850, Gohir.A05G393000, Gohir.A07G063650, Gohir.D13G074166, Gohir.A03G066300, Gohir.A12G176900, Gohir.A03G098250, Gohir.A12G105550, Gohir.D12G179400, Gohir.A13G074101, Gohir.A13G114700

MapMan bin: External stimuli response > light > UV-A/blue light > phototropin-mediated photoperception > phototropin signalling factor (PKS)
Identifier: 26.1.2.2.3
Parent bin: External stimuli response > light > UV-A/blue light > phototropin-mediated photoperception
